Protoporphyrin-IX biosynthesis in Kineococcus aurantiacus

Class: Porphyrin-containing compound metabolism. Proteins placed by automatic annotation (unreviewed entries).

Sub-pathway: 5-aminolevulinate from L-glutamyl-tRNA(Glu)
Step 1 of 2: glutamyl-tRNA reductase (EC 1.2.1.70). Genes: hemA (BJ968_001664, A0A7Y9DK89)
  (S)-4-amino-5-oxopentanoate + tRNA(Glu) + NADP(+) = L-glutamyl-tRNA(Glu) + NADPH + H(+) [RHEA:12344]
Step 2 of 2: glutamate-1-semialdehyde 2,1-aminomutase (EC 5.4.3.8). Genes: hemL (BJ968_001656, A0A7Y9J078)
  (S)-4-amino-5-oxopentanoate = 5-aminolevulinate [RHEA:14265]

Sub-pathway: coproporphyrinogen-III from 5-aminolevulinate
Step 1 of 4: porphobilinogen synthase (EC 4.2.1.24). Genes: BJ968_001661 (A0A7Y9DK72)
  2 5-aminolevulinate = porphobilinogen + 2 H2O + H(+) [RHEA:24064]
Step 4 of 4: uroporphyrinogen decarboxylase (EC 4.1.1.37). Genes: hemE (BJ968_004078, A0A7Y9DPX4)
  uroporphyrinogen III + 4 H(+) = coproporphyrinogen III + 4 CO2 [RHEA:19865]
